A KEGG organism pathway
Organism: Brenneria izadpanahii (Prokaryotes > Bacteria > Enterobacteria > Brenneria)
Derived from the reference map by orthology, which does not show that the pathway is active here.

Reaction sequence 1 (genes listed for only part of it)
(1) D-Glucose 1-phosphate => UDP-glucose. UTP + D-Glucose 1-phosphate <=> Diphosphate + UDP-glucose (R00289, EC 2.7.7.9). Catalysed by UTP--glucose-1-phosphate uridylyltransferase: HC231_16155, galU (HC231_10670).
(2) UDP-glucose => Amylose. Reaction R00292. No gene is listed for this step.
(3) From the substrate of step 1: D-Glucose 1-phosphate => ADP-glucose. ATP + D-Glucose 1-phosphate <=> Diphosphate + ADP-glucose (R00948, EC 2.7.7.27). Catalysed by glucose-1-phosphate adenylyltransferase: glgC (HC231_01705).
(4) ADP-glucose => Amylose. ADP-glucose + Amylose <=> ADP + Amylose (R02421, EC 2.4.1.21). Catalysed by starch synthase: glgA (HC231_01710).
(5) Amylose <=> Starch (R02110, EC 2.4.1.18). Catalysed by 1,4-alpha-glucan branching enzyme: glgB (HC231_01695).

Reaction sequence 2
(1) Starch => D-Glucose 1-phosphate. Starch + Orthophosphate <=> Amylose + D-Glucose 1-phosphate (R02111, EC 2.4.1.1). Catalysed by glycogen phosphorylase: glgP (HC231_01715), malP (HC231_01780); 4-alpha-glucanotransferase: malQ (HC231_01785); glycogen debranching enzyme: glgX (HC231_01700).
(2) D-Glucose 1-phosphate <=> D-Glucose 6-phosphate (R08639, EC 5.4.2.2). Catalysed by phosphoglucomutase: pgm (HC231_16635).

Further reactions
  D-Glucose => D-Glucose 6-phosphate. ATP + D-Glucose <=> ADP + D-Glucose 6-phosphate (R00299, EC 2.7.1.2). Catalysed by glucokinase: glk (HC231_00195).
  alpha,alpha-Trehalose => D-Glucose. alpha,alpha-Trehalose + H2O <=> 2 D-Glucose (R00010, EC 3.2.1.28). Catalysed by alpha,alpha-trehalase: treA (HC231_13390).
  D-Glucose 6-phosphate <=> D-Fructose 6-phosphate (R00771, EC 5.3.1.9). Catalysed by glucose-6-phosphate isomerase: pgi (HC231_02510); glucose-6-phosphate isomerase, archaeal: HC231_15495, HC231_15500.
  alpha,alpha'-Trehalose 6-phosphate => D-Glucose + D-Glucose 6-phosphate. H2O + alpha,alpha'-Trehalose 6-phosphate <=> D-Glucose + D-Glucose 6-phosphate (R00837, EC 3.2.1.122). Catalysed by maltose-6'-phosphate glucosidase: HC231_06025, HC231_13280.
  alpha,alpha'-Trehalose 6-phosphate => alpha,alpha-Trehalose. alpha,alpha'-Trehalose 6-phosphate + H2O <=> alpha,alpha-Trehalose + Orthophosphate (R02778, EC 3.1.3.12). Catalysed by trehalose 6-phosphate phosphatase: otsB (HC231_12455).
  alpha,alpha-Trehalose => alpha,alpha'-Trehalose 6-phosphate. alpha,alpha-Trehalose + Protein N(pi)-phospho-L-histidine <=> alpha,alpha'-Trehalose 6-phosphate + Protein histidine (R02780, EC 2.7.1.201). Catalysed by sugar PTS system EIIA component: crr (HC231_19010).
  Cellobiose => D-Glucose. Cellobiose + H2O <=> 2 D-Glucose (R00306, EC 3.2.1.21). Catalysed by beta-glucosidase: HC231_21000, HC231_04055, bglX (HC231_14015); beta-glucosidase: HC231_00585.
  Cellobiose => 6-Phospho-beta-D-glucosyl-(1,4)-D-glucose. Protein N(pi)-phospho-L-histidine + Cellobiose <=> Protein histidine + 6-Phospho-beta-D-glucosyl-(1,4)-D-glucose (R11172, EC 2.7.1.205). Catalysed by cellobiose PTS system EIIA component: HC231_00055, HC231_06775; cellobiose PTS system EIIB component: HC231_00045; cellobiose PTS system EIIC component: HC231_00050.
  6-Phospho-beta-D-glucosyl-(1,4)-D-glucose => D-Glucose 6-phosphate + D-Glucose. 6-Phospho-beta-D-glucosyl-(1,4)-D-glucose + H2O <=> D-Glucose + D-Glucose 6-phosphate (R00839, EC 3.2.1.86). Catalysed by 6-phospho-beta-glucosidase: ascB (HC231_20630), HC231_00060, HC231_02800, ascB (HC231_04020), HC231_04025, ascB (HC231_13165).
  Cellulose => Cellodextrin. Cellulose + H2O <=> Cellulose + Cellodextrin (R11307, EC 3.2.1.4). Catalysed by endoglucanase: HC231_11810.
  Cellodextrin => Cellobiose + D-Glucose. Cellodextrin + (n-2) H2O <=> (n-2) D-Glucose + Cellobiose (R02887, EC 3.2.1.21). Catalysed by beta-glucosidase: HC231_21000, HC231_04055, bglX; beta-glucosidase: HC231_00585.
  Cellodextrin <=> Cellobiose (R11308, EC 3.2.1.4). Catalysed by endoglucanase: HC231_11810.
  Maltose => D-Glucose. Maltose + H2O <=> 2 D-Glucose (R00028, EC 3.2.1.20). Catalysed by alpha-glucosidase: HC231_02810, HC231_11965.
  Maltose => Maltose 6'-phosphate. Protein N(pi)-phospho-L-histidine + Maltose <=> Protein histidine + Maltose 6'-phosphate (R04111, EC 2.7.1.208). Catalysed by alpha-glucoside PTS system EIICB component: HC231_13275; sugar PTS system EIIA component: crr; maltose/glucose PTS system EIICB component: HC231_04135, HC231_06030, HC231_11995.
  Maltose 6'-phosphate => D-Glucose + D-Glucose 6-phosphate. H2O + Maltose 6'-phosphate <=> D-Glucose + D-Glucose 6-phosphate (R00838, EC 3.2.1.122). Catalysed by maltose-6'-phosphate glucosidase: HC231_06025, HC231_13280.
  Maltose => D-Glucose + Amylose. Amylose + n D-Glucose <=> n Maltose (R05196, EC 2.4.1.25). Catalysed by 4-alpha-glucanotransferase: malQ.
  Dextrin => D-Glucose. Dextrin + H2O <=> D-Glucose + Dextrin (R01791, EC 3.2.1.10). Catalysed by oligo-1,6-glucosidase: HC231_20185, HC231_02820.
  Sucrose => D-Glucose + D-Fructose. Sucrose + H2O <=> D-Fructose + D-Glucose (R00801, EC 3.2.1.10, 3.2.1.20, 3.2.1.26). Catalysed by oligo-1,6-glucosidase: HC231_20185, HC231_02820; alpha-glucosidase: HC231_02810, HC231_11965; beta-fructofuranosidase: HC231_18735, HC231_21405, HC231_11875, HC231_11915.
  D-Fructose => D-Fructose 6-phosphate. ATP + D-Fructose <=> ADP + D-Fructose 6-phosphate (R00760, EC 2.7.1.4). Catalysed by fructokinase: HC231_21390, HC231_11905.
  Sucrose => Sucrose 6-phosphate. Sucrose + Protein N(pi)-phospho-L-histidine <=> Sucrose 6-phosphate + Protein histidine (R00811, EC 2.7.1.211). Catalysed by sucrose PTS system EIIBCA or EIIBC component: HC231_18730, HC231_21400.
  Sucrose 6-phosphate => D-Fructose + D-Glucose 6-phosphate. Sucrose 6-phosphate + H2O <=> D-Fructose + D-Glucose 6-phosphate (R03921, EC 3.2.1.26). Catalysed by beta-fructofuranosidase: HC231_18735, HC231_21405, HC231_11875, HC231_11915.
  Isomaltose => D-Glucose. Isomaltose + H2O <=> alpha-D-Glucose + D-Glucose (R01718, EC 3.2.1.10). Catalysed by oligo-1,6-glucosidase: HC231_20185, HC231_02820.
  Sucrose => Levan + D-Glucose. D-Glucose + Levan <=> Sucrose + Levan (R05140, EC 2.4.1.10). Catalysed by levansucrase: HC231_21005.
  UDP-glucose => Cellulose. UDP-glucose + Cellulose <=> UDP + Cellulose (R02889, EC 2.4.1.12). Catalysed by cellulose synthase (UDP-forming): bcsA (HC231_17265), bcsA (HC231_22935).
  beta-D-Glucoside => D-Glucose. beta-D-Glucoside + H2O <=> D-Glucose + ROH (R03527, EC 3.2.1.21). Catalysed by beta-glucosidase: HC231_21000, HC231_04055, bglX; beta-glucosidase: HC231_00585.

This pathway is Starch and sucrose metabolism - Brenneria izadpanahii.
KEGG pathway biz00500
Class: Metabolism > Carbohydrate metabolism

Modules complete in this genome
  Glycogen degradation, glycogen => glucose-6P (M00855)
  Glycogen biosynthesis, glucose-1P => glycogen/starch (M00854)
